Organism: Arabidopsis lyrata
Source: AlyrataCyc enzyme list, placed on PMN pathways by enzyme name (computationally predicted pathway/genome database)

Reactions in order:
1. geranyl diphosphate + 3-methylbut-3-en-1-yl diphosphate => (2E,6E)-farnesyl diphosphate + diphosphate (EC 2.5.1.10)
   enzyme: farnesyl diphosphate synthase, encoded by AL7G46450, AL7G10320, AL7G37540, AL3G51970, AL3G52010, AL3G52000, AL5G18210, AL3G33860, AL3G26880, AL1G56880, AL4G13820, AL8G11080, AL7G14190
2. (2E,6E)-farnesyl diphosphate + 3-methylbut-3-en-1-yl diphosphate => 2-cis,6-trans,10-trans-geranylgeranyl diphosphate + diphosphate (EC 2.5.1)
   no enzyme is linked to this step in the database
3. a di-trans, poly-cis-polyisoprenyl diphosphate + 3-methylbut-3-en-1-yl diphosphate => diphosphate + a di-trans, poly-cis-polyisoprenyl diphosphate (EC 2.5.1)
   no enzyme is linked to this step in the database
   follows step 1
4. an all-trans-polyisoprenyl diphosphate + 3-methylbut-3-en-1-yl diphosphate => an all-trans-polyisoprenyl diphosphate + diphosphate (EC 2.5.1)
   no enzyme is linked to this step in the database
   follows step 1

Genes (13): AL7G46450, AL7G10320, AL7G37540, AL3G51970, AL3G52010, AL3G52000, AL5G18210, AL3G33860, AL3G26880, AL1G56880, AL4G13820, AL8G11080, AL7G14190

The pathway described above is: polyisoprenoid biosynthesis

Identifier: PWYQT-4449
Pathway class: Cofactor, Carrier, and Vitamin Biosynthesis
Linked pathways: geranyl diphosphate -> geranyl diphosphate biosynthesis; all-trans-nonaprenyl diphosphate -> plastoquinol-9 biosynthesis I

Summary (from the reference record of this pathway):
General Information: Polyisoprenoid alcohols, such as polyisoprenols, are ubiquitous (even though they can be minor components) in membranes of most living organisms from bacteria, plants and mammals. They are hydrophobic linear polymers, consisting of up to twenty isoprene residues or a hundred carbon atoms (or many more in plants especially), linked head-to-tail, with a hydroxy group at one end (α-residue) and a hydrogen atom at the other (ω-end). In, polyprenols the α-residue has a double bond, which distinguishes them from the a dolichols (or dihydropolyprenols) where the double bond in the α-residue is hydroxylated. Polyisoprenoid alcohols are further differentiated by the geometrical configuration of the double bonds into three subgroups: (i) ω-di-trans-poly-cis-α, ω-tri-trans-poly-cis-α (rubber) (both subgroups are represented by the a cis,trans-polyisoprenyl diphosphate branch of this pathway), and ω-all-trans-α (an all-trans-polyisoprenyl diphosphate branch). For many years, it was assumed that polyprenols were only present in bacteria and plants, especially photosynthetic tissues, whereas dolichols were found in mammals or yeasts, but it is now known that dolichols can also occur at low levels in bacteria and plants and polyprenols in animal cells. Within a given species, components of one chain-length may predominate, but other homologues are usually present. The chain length of the main polyisoprenoid alcohols varies from 11 isoprene units in eubacteria, to 16 or 17 in Drosophila, 15 and 16 in yeasts, 19 in hamsters and 20 in pigs and humans. In plants, the range is from 8 to 22 units, but some species of plant have an additional class of polyprenols with up to 5000 units (rubbers [PMID 10803889]). In tissues, polyisoprenoid alcohols can be present in the free form, esterified with acetate or fatty acids, phosphorylated or monoglycosylated phosphorylated (various forms), depending on species and tissue. In Arabidopsis and many other higher plants, one of the most common trans-polyisoprenol is all-trans-nonaprenyl diphosphate, which contains nine isoprene units and is essential in the biosynthesis of plant quinones, such as ubiquinone-9 (UQ-9) and plastoquinone-9 (PQ-9) [PMID 12437513]. Plastoquinone and ubiquinone are known to be major prenylquinones in plants. Plastoquinone is essential for photosynthetic electron transfer in the chloroplast and ubiquinone is essential for respiratory electron transfer in the mitochondrion. Both quinones have the isoprenylated tail in the quinone structure moiety and the length of the prenyl side chain differs between species. Most plants possess nine or 10 units of the isoprenoid side chain of plastoquinone and ubiquinone: Arabidopsis contains PQ-9 and UQ-9. Two polyprenyl diphosphate synthases catalyzing this reaction have been identified in Arabidopsis (SPS1 and SPS2). SPS1 was shown to catalyze the formation of a range of polyprenyl diphosphate products when incubated in the presence of isopentenyl diphosphate and (2E,6E)-farnesyl diphosphate or geranylgeranyl diphosphate [PMID 15653808].
